Organism: Solanum lycopersicum
Source: MapMan bin assignment (PLAZA 5.0)

Genes assigned to this bin (2):
- Solyc07g062170.3
- Solyc12g005450.1

MapMan bin: Protein modification > phosphorylation > TKL protein kinase superfamily > receptor-like protein kinase (RLCK-XIII)
Identifier: 18.4.1.43
Parent bin: Protein modification > phosphorylation > TKL protein kinase superfamily
